Tetrahydrofolate biosynthesis in Enhydra lutris kenyoni

Class: Cofactor biosynthesis. Proteins placed by automatic annotation (unreviewed entries).

Sub-pathway: 5,6,7,8-tetrahydrofolate from 7,8-dihydrofolate
Step 1 of 1: dihydrofolate reductase (EC 1.5.1.3). Genes: LOC111148259 (A0A2Y9JH86)
  (6S)-5,6,7,8-tetrahydrofolate + NADP(+) = 7,8-dihydrofolate + NADPH + H(+) [RHEA:15009]
